A KEGG organism pathway
Organism: Clostridiales bacterium FE2010 (Prokaryotes > Bacteria > Clostridia > unclassified Eubacteriales)
Genes are placed on KEGG's reference pathway by orthology. The organism may not use every step.

## Reaction sequence 1
(1) 5-(2-Hydroxyethyl)-4-methylthiazole => 4-Methyl-5-(2-phosphooxyethyl)thiazole. ATP + 5-(2-Hydroxyethyl)-4-methylthiazole <=> ADP + 4-Methyl-5-(2-phosphooxyethyl)thiazole (R04448, EC 2.7.1.50). Catalysed by hydroxyethylthiazole kinase: thiM (JS518_07415).
(2) New starting compound: 4-Amino-5-hydroxymethyl-2-methylpyrimidine => 4-Amino-2-methyl-5-(phosphooxymethyl)pyrimidine. ATP + 4-Amino-5-hydroxymethyl-2-methylpyrimidine <=> ADP + 4-Amino-2-methyl-5-(phosphooxymethyl)pyrimidine (R03471, EC 2.7.1.49). Catalysed by hydroxymethylpyrimidine/phosphomethylpyrimidine kinase: thiD (JS518_07405).
(3) 4-Amino-2-methyl-5-(phosphooxymethyl)pyrimidine => 4-Amino-5-hydroxymethyl-2-methylpyrimidine diphosphate. ATP + 4-Amino-2-methyl-5-(phosphooxymethyl)pyrimidine <=> ADP + 4-Amino-5-hydroxymethyl-2-methylpyrimidine diphosphate (R04509, EC 2.7.4.7). Catalysed by hydroxymethylpyrimidine/phosphomethylpyrimidine kinase: thiD.
(4) 4-Amino-5-hydroxymethyl-2-methylpyrimidine diphosphate + 4-Methyl-5-(2-phosphooxyethyl)thiazole => Thiamin monophosphate. 4-Amino-5-hydroxymethyl-2-methylpyrimidine diphosphate + 4-Methyl-5-(2-phosphooxyethyl)thiazole <=> Diphosphate + Thiamin monophosphate (R03223, EC 2.5.1.3). Catalysed by thiamine-phosphate pyrophosphorylase: thiE (JS518_07410).

## Reaction sequence 2 (genes listed for only part of it)
(1) Sulfur-carrier protein => Adenylyl-[sulfur-carrier protein]. Reaction R07459. No gene is listed for this step.
(2) Adenylyl-[sulfur-carrier protein] => Thiocarboxy-[sulfur-carrier protein]. [Enzyme]-S-sulfanylcysteine + Adenylyl-[sulfur-carrier protein] + Reduced acceptor <=> AMP + Thiocarboxy-[sulfur-carrier protein] + [Enzyme]-cysteine + Acceptor (R07461, EC 2.8.1.4). Catalysed by tRNA uracil 4-sulfurtransferase: thiI (JS518_03525).
(3) New starting compound: L-Tyrosine => Iminoglycine. L-Tyrosine + S-Adenosyl-L-methionine + Reduced acceptor <=> Iminoglycine + 4-Cresol + 5'-Deoxyadenosine + L-Methionine + Acceptor (R10246, EC 4.1.99.19). Catalysed by 2-iminoacetate synthase: hydG (JS518_13495).
(4) 1-Deoxy-D-xylulose 5-phosphate + Iminoglycine + Thiocarboxy-[sulfur-carrier protein] => 2-[(2R,5Z)-2-Carboxy-4-methylthiazol-5(2H)-ylidene]ethyl phosphate. Reaction R10247. No gene is listed for this step.
(5) 2-[(2R,5Z)-2-Carboxy-4-methylthiazol-5(2H)-ylidene]ethyl phosphate => 2-(2-Carboxy-4-methylthiazol-5-yl)ethyl phosphate. Reaction R09977. No gene is listed for this step.
(6) New starting compound: Aminoimidazole ribotide => 4-Amino-2-methyl-5-(phosphooxymethyl)pyrimidine. Aminoimidazole ribotide + S-Adenosyl-L-methionine <=> 4-Amino-2-methyl-5-(phosphooxymethyl)pyrimidine + 5'-Deoxyadenosine + L-Methionine + Formate + CO (R03472, EC 4.1.99.17). Catalysed by phosphomethylpyrimidine synthase: thiC (JS518_07400).
(7) 4-Amino-2-methyl-5-(phosphooxymethyl)pyrimidine => 4-Amino-5-hydroxymethyl-2-methylpyrimidine diphosphate. Reaction R04509 (thiD), as in step 3 of reaction sequence 1.
(8) 4-Amino-5-hydroxymethyl-2-methylpyrimidine diphosphate + 2-(2-Carboxy-4-methylthiazol-5-yl)ethyl phosphate => Thiamin monophosphate. 4-Amino-5-hydroxymethyl-2-methylpyrimidine diphosphate + 2-(2-Carboxy-4-methylthiazol-5-yl)ethyl phosphate <=> Thiamin monophosphate + Diphosphate + CO2 (R10712, EC 2.5.1.3). Catalysed by thiamine-phosphate pyrophosphorylase: thiE.
(9) Thiamin monophosphate => Thiamin diphosphate. Reaction R00617. No gene is listed for this step.

## Further reactions
Thiamin monophosphate => Thiamine. Thiamin monophosphate + H2O <=> Thiamine + Orthophosphate (R02135, EC 3.1.3.100). Catalysed by ribosome biogenesis GTPase / thiamine phosphate phosphatase: rsgA (JS518_05405), rsgA (JS518_09500).
Thiamine => Thiamin diphosphate. ATP + Thiamine <=> AMP + Thiamin diphosphate (R00619, EC 2.7.6.2). Catalysed by thiamine pyrophosphokinase: JS518_08505.
Thiamin diphosphate => Thiamin monophosphate. Thiamin diphosphate + H2O <=> Thiamin monophosphate + Orthophosphate (R00615, EC 3.6.1.-). Catalysed by ribosome biogenesis GTPase / thiamine phosphate phosphatase: rsgA.
Thiamin diphosphate => Thiamin triphosphate. Thiamin diphosphate + ADP <=> Thiamin triphosphate + AMP (R11319, EC 2.7.4.3). Catalysed by adenylate kinase: JS518_01010.
D-Glyceraldehyde 3-phosphate + Pyruvate => 1-Deoxy-D-xylulose 5-phosphate. Pyruvate + D-Glyceraldehyde 3-phosphate <=> 1-Deoxy-D-xylulose 5-phosphate + CO2 (R05636, EC 2.2.1.7). Catalysed by 1-deoxy-D-xylulose-5-phosphate synthase: JS518_05170.
[Enzyme]-cysteine + L-Cysteine => [Enzyme]-S-sulfanylcysteine. [Enzyme]-cysteine + L-Cysteine <=> [Enzyme]-S-sulfanylcysteine + L-Alanine (R07460, EC 2.8.1.7). Catalysed by cysteine desulfurase: JS518_03520, nifS (JS518_05455), JS518_09610.

## Compounds on the reference map, across all species
NAD+; Pyridoxal phosphate; Pyruvate; Glycine; Thiamin diphosphate; L-Tyrosine; L-Cysteine; D-Glyceraldehyde 3-phosphate; Thiamine; Thiamin monophosphate; 4-Amino-5-hydroxymethyl-2-methylpyrimidine; Thiamine acetic acid; Thiamin triphosphate; Aminoimidazole ribotide; 5-(2-Hydroxyethyl)-4-methylthiazole; 4-Methyl-5-(2-phosphooxyethyl)thiazole; 4-Amino-2-methyl-5-(phosphooxymethyl)pyrimidine; 4-Amino-5-hydroxymethyl-2-methylpyrimidine diphosphate; Thiamine aldehyde; 1-Deoxy-D-xylulose 5-phosphate; Iminoglycine; Sulfur-carrier protein; [Enzyme]-cysteine; [Enzyme]-S-sulfanylcysteine; Adenylyl-[sulfur-carrier protein]; Thiocarboxy-[sulfur-carrier protein]; N-Formyl-4-amino-5-aminomethyl-2-methylpyrimidine; 2-[(2R,5Z)-2-Carboxy-4-methylthiazol-5(2H)-ylidene]ethyl phosphate; 2-(2-Carboxy-4-methylthiazol-5-yl)ethyl phosphate; 4-Amino-5-aminomethyl-2-methylpyrimidine; ADP-5-ethyl-4-methylthiazole-2-carboxylate

Name of this pathway: Thiamine metabolism - Clostridiales bacterium FE2010
KEGG pathway cbaf00730
Class: Metabolism > Metabolism of cofactors and vitamins

## Modules complete in this genome
Thiamine salvage pathway, HMP/HET => TMP (M00899)

## Related pathways
Glycolysis / Gluconeogenesis; Purine metabolism; Glycine, serine and threonine metabolism; Cysteine and methionine metabolism; Phenylalanine, tyrosine and tryptophan biosynthesis; Vitamin B6 metabolism
